External stimuli response > temperature > Hsp (heat-shock-responsive protein) families > Hsp90 family > Hsp90 protein
Arabidopsis thaliana, MapMan bin assignment (Mercator4 X4, Ensembl Plants 39)

Identifier: 26.3.2.2.1
Parent bin: External stimuli response > temperature > Hsp (heat-shock-responsive protein) families > Hsp90 family

Genes assigned to this bin (4):
- SHD (Chaperone protein htpG family protein)
- CR88 (Chaperone protein htpG family protein)
- Hsp89.1 (HEAT SHOCK PROTEIN 89.1)
- HSP81-2 (heat shock protein 81-2)
